A KEGG organism pathway
Organism: Campylobacter lanienae (Prokaryotes > Bacteria > Campylobacterota > Campylobacter)
Genes are placed on KEGG's reference pathway by orthology. The organism may not use every step.

Reaction sequence 1:
(1) UMP <=> UDP. ATP + UMP <=> ADP + UDP (R00158, EC 2.7.4.22). Catalysed by uridylate kinase: pyrH (CLAN_0627).
(2) UDP <=> UTP. ATP + UDP <=> ADP + UTP (R00156, EC 2.7.4.6). Catalysed by nucleoside-diphosphate kinase: ndk (CLAN_1366).
(3) UTP => CTP. ATP + UTP + Ammonia <=> ADP + Orthophosphate + CTP (R00571, EC 6.3.4.2). Catalysed by CTP synthase: pyrG (CLAN_1455). Alternatively: ATP + UTP + L-Glutamine + H2O <=> ADP + Orthophosphate + CTP + L-Glutamate (R00573, EC 6.3.4.2). Catalysed by CTP synthase: pyrG.
(4) CTP <=> CDP. ATP + CDP <=> ADP + CTP (R00570, EC 2.7.4.6). Catalysed by nucleoside-diphosphate kinase: ndk.

Reaction sequence 2:
(1) ADP => dADP. dADP + Thioredoxin disulfide + H2O <=> Thioredoxin + ADP (R02017, EC 1.17.4.1). Catalysed by ribonucleoside-diphosphate reductase alpha chain: nrdA (CLAN_1638); ribonucleoside-diphosphate reductase beta chain: nrdB (CLAN_1601).
(2) dADP => dATP. ATP + dADP <=> ADP + dATP (R01137, EC 2.7.4.6). Catalysed by nucleoside-diphosphate kinase: ndk.
(3) New starting compound: GDP => dGDP. dGDP + Thioredoxin disulfide + H2O <=> GDP + Thioredoxin (R02019, EC 1.17.4.1). Catalysed by ribonucleoside-diphosphate reductase alpha chain: nrdA; ribonucleoside-diphosphate reductase beta chain: nrdB.
(4) dGDP => dGTP. ATP + dGDP <=> ADP + dGTP (R01857, EC 2.7.4.6). Catalysed by nucleoside-diphosphate kinase: ndk.
(5) New starting compound: CDP => dCDP. dCDP + Thioredoxin disulfide + H2O <=> Thioredoxin + CDP (R02024, EC 1.17.4.1). Catalysed by ribonucleoside-diphosphate reductase alpha chain: nrdA; ribonucleoside-diphosphate reductase beta chain: nrdB.
(6) dCDP <=> dCTP. ATP + dCDP <=> ADP + dCTP (R02326, EC 2.7.4.6). Catalysed by nucleoside-diphosphate kinase: ndk.
(7) New starting compound: UDP => dUDP. dUDP + Thioredoxin disulfide + H2O <=> Thioredoxin + UDP (R02018, EC 1.17.4.1). Catalysed by ribonucleoside-diphosphate reductase alpha chain: nrdA; ribonucleoside-diphosphate reductase beta chain: nrdB.
(8) dUDP <=> dUTP. ATP + dUDP <=> ADP + dUTP (R02331, EC 2.7.4.6). Catalysed by nucleoside-diphosphate kinase: ndk.

Reaction sequence 3:
(1) L-Glutamine => Carbamoyl phosphate. 2 ATP + L-Glutamine + HCO3- + H2O <=> 2 ADP + Orthophosphate + L-Glutamate + Carbamoyl phosphate (R00575, EC 6.3.5.5). Catalysed by carbamoyl-phosphate synthase large subunit: carB (CLAN_0209); carbamoyl-phosphate synthase small subunit: carA (CLAN_1307).
(2) Carbamoyl phosphate => N-Carbamoyl-L-aspartate. Carbamoyl phosphate + L-Aspartate <=> Orthophosphate + N-Carbamoyl-L-aspartate (R01397, EC 2.1.3.2). Catalysed by aspartate carbamoyltransferase catalytic subunit: pyrB (CLAN_0236).
(3) N-Carbamoyl-L-aspartate <=> (S)-Dihydroorotate. (S)-Dihydroorotate + H2O <=> N-Carbamoyl-L-aspartate (R01993, EC 3.5.2.3). Catalysed by dihydroorotase: pyrC2 (CLAN_0235).
(4) (S)-Dihydroorotate <=> Orotate. (S)-Dihydroorotate + Quinone <=> Orotate + Hydroquinone (R01868, EC 1.3.5.2). Catalysed by dihydroorotate dehydrogenase: pyrD (CLAN_0893).
(5) Orotate + 5-Phospho-alpha-D-ribose 1-diphosphate <=> Orotidine 5'-phosphate. Orotidine 5'-phosphate + Diphosphate <=> Orotate + 5-Phospho-alpha-D-ribose 1-diphosphate (R01870, EC 2.4.2.10). Catalysed by orotate phosphoribosyltransferase: pyrE (CLAN_0135).
(6) Orotidine 5'-phosphate => UMP. Orotidine 5'-phosphate <=> UMP + CO2 (R00965, EC 4.1.1.23). Catalysed by orotidine-5'-phosphate decarboxylase: pyrF (CLAN_1282).

Reaction sequence 4 (genes listed for only part of it):
(1) UDP => dUDP. Reaction R02018 (nrdA, nrdB), as in step 7 of reaction sequence 2.
(2) dUDP <=> dUTP. Reaction R02331 (ndk), as in step 8 of reaction sequence 2.
(3) dUTP => dUMP. Reaction R02100. No gene is listed for this step.
(4) dUMP => dTMP. 5,10-Methylenetetrahydrofolate + dUMP + NADPH + H+ <=> Tetrahydrofolate + dTMP + NADP+ (R06613, EC 2.1.1.148). Catalysed by thymidylate synthase (FAD): thyX (CLAN_1468).
(5) dTMP => dTDP. ATP + dTMP <=> ADP + dTDP (R02094, EC 2.7.4.9). Catalysed by dTMP kinase: tmk (CLAN_0686).
(6) dTDP <=> dTTP. ATP + dTDP <=> ADP + dTTP (R02093, EC 2.7.4.6). Catalysed by nucleoside-diphosphate kinase: ndk.

Further reactions:
* 3-Oxopropanoate => 3-Hydroxypropanoate. 3-Hydroxypropanoate + NADP+ <=> 3-Oxopropanoate + NADPH + H+ (R09289, EC 1.1.1.-). Catalysed by 3-hydroxy acid dehydrogenase / malonic semialdehyde reductase: CLAN_0799.
* UMP => Uridine. UMP + H2O <=> Uridine + Orthophosphate (R00963, EC 3.1.3.5). Catalysed by 5'/3'-nucleotidase: surE (CLAN_0220).
* dUMP => dUDP. ATP + dUMP <=> ADP + dUDP (R02098, EC 2.7.4.9). Catalysed by dTMP kinase: tmk.
* dUMP => Deoxyuridine. dUMP + H2O <=> Deoxyuridine + Orthophosphate (R02102, EC 3.1.3.5). Catalysed by 5'/3'-nucleotidase: surE.
* dTMP => Thymidine. dTMP + H2O <=> Thymidine + Orthophosphate (R01569, EC 3.1.3.5). Catalysed by 5'/3'-nucleotidase: surE.
* dTTP => dTMP. dTTP + H2O <=> dTMP + Diphosphate (R11323, EC 3.6.1.-). Catalysed by nucleoside triphosphate pyrophosphatase: maf (CLAN_0414).
* UTP => UMP. UTP + H2O <=> UMP + Diphosphate (R00662, EC 3.6.1.-). Catalysed by nucleoside triphosphate pyrophosphatase: maf.
* CTP => CMP. CTP + H2O <=> CMP + Diphosphate (R00515, EC 3.6.1.-). Catalysed by nucleoside triphosphate pyrophosphatase: maf.
* CMP => Cytidine. CMP + H2O <=> Cytidine + Orthophosphate (R00511, EC 3.1.3.5). Catalysed by 5'/3'-nucleotidase: surE.
* dCMP => Deoxycytidine. dCMP + H2O <=> Deoxycytidine + Orthophosphate (R01664, EC 3.1.3.5). Catalysed by 5'/3'-nucleotidase: surE.
* 2'-Deoxy-5-hydroxymethylcytidine-5'-diphosphate => 2'-Deoxy-5-hydroxymethylcytidine-5'-triphosphate. 2'-Deoxy-5-hydroxymethylcytidine-5'-diphosphate + ATP <=> 2'-Deoxy-5-hydroxymethylcytidine-5'-triphosphate + ADP (R00139, EC 2.7.4.6). Catalysed by nucleoside-diphosphate kinase: ndk.
* dCTP => dUTP. dCTP + H2O <=> dUTP + Ammonia (R02325, EC 3.5.4.13). Catalysed by dCTP deaminase: dcd (CLAN_1520).
* 3'-UMP => Uridine. 3'-UMP + H2O <=> Uridine + Orthophosphate (R01877, EC 3.1.3.6). Catalysed by 5'/3'-nucleotidase: surE.
* 3'-CMP => Cytidine. 3'-CMP + H2O <=> Cytidine + Orthophosphate (R02370, EC 3.1.3.6). Catalysed by 5'/3'-nucleotidase: surE.

The pathway described above: Pyrimidine metabolism - Campylobacter lanienae
KEGG pathway clx00240
Class: Metabolism > Nucleotide metabolism

Modules complete in this genome:
* Pyrimidine ribonucleotide biosynthesis, UMP => UDP/UTP,CDP/CTP (M00052)
* Deoxyribonucleotide biosynthesis, ADP/GDP/CDP/UDP => dATP/dGTP/dCTP/dUTP (M00053)
